Vitamin B6 metabolism - Montipora foliosa
KEGG pathway mfoo00750
Organism: Montipora foliosa (Eukaryotes > Animals > other Eumetazoa > Cnidarians)
Derived from the reference map by orthology, which does not show that the pathway is active here.
Only part of this genome's gene assignments is listed here.
Class: Metabolism > Metabolism of cofactors and vitamins

## Reactions
* 2-Oxo-3-hydroxy-4-phosphobutanoate <=> O-Phospho-4-hydroxy-L-threonine. O-Phospho-4-hydroxy-L-threonine + 2-Oxoglutarate <=> 2-Oxo-3-hydroxy-4-phosphobutanoate + L-Glutamate (R05085, EC 2.6.1.52). Catalysed by phosphoserine aminotransferase: 138007952.
* Pyridoxine phosphate => Pyridoxal phosphate. Pyridoxine phosphate + Oxygen <=> Hydrogen peroxide + Pyridoxal phosphate (R00278, EC 1.4.3.5). Catalysed by pyridoxamine 5'-phosphate oxidase: 138012588.
* D-Ribose 5-phosphate + D-Glyceraldehyde 3-phosphate + L-Glutamine => Pyridoxal phosphate. D-Ribose 5-phosphate + D-Glyceraldehyde 3-phosphate + L-Glutamine <=> Pyridoxal phosphate + L-Glutamate + 3 H2O + Orthophosphate (R10089, EC 4.3.3.6). Catalysed by pyridoxal 5'-phosphate synthase pdxS subunit: 137977716; pyridoxal 5'-phosphate synthase pdxT subunit: 137977718.
* Pyridoxal => Pyridoxal phosphate. ATP + Pyridoxal <=> ADP + Pyridoxal phosphate (R00174, EC 2.7.1.35). Catalysed by pyridoxine kinase: 137997011.
* Pyridoxal phosphate => Pyridoxal. Pyridoxal phosphate + H2O <=> Pyridoxal + Orthophosphate (R00173, EC 3.1.3.74). Catalysed by pyridoxal phosphate phosphatase PHOSPHO2: 138013432.
* Pyridoxine <=> Pyridoxal. Pyridoxine + Oxygen <=> Pyridoxal + Hydrogen peroxide (R01711, EC 1.4.3.5). Catalysed by pyridoxamine 5'-phosphate oxidase: 138012588.
* Pyridoxine => Pyridoxine phosphate. ATP + Pyridoxine <=> ADP + Pyridoxine phosphate (R01909, EC 2.7.1.35). Catalysed by pyridoxine kinase: 137997011.
* Pyridoxine phosphate => Pyridoxine. Pyridoxine + Orthophosphate <=> Pyridoxine phosphate + H2O (R01911, EC 3.1.3.74). Catalysed by pyridoxal phosphate phosphatase PHOSPHO2: 138013432.
* Pyridoxamine phosphate => Pyridoxal phosphate. Pyridoxamine phosphate + H2O + Oxygen <=> Pyridoxal phosphate + Ammonia + Hydrogen peroxide (R00277, EC 1.4.3.5). Catalysed by pyridoxamine 5'-phosphate oxidase: 138012588.
* Pyridoxamine <=> Pyridoxal. Pyridoxamine + H2O + Oxygen <=> Pyridoxal + Ammonia + Hydrogen peroxide (R01710, EC 1.4.3.5). Catalysed by pyridoxamine 5'-phosphate oxidase: 138012588.
* Pyridoxamine => Pyridoxamine phosphate. ATP + Pyridoxamine <=> ADP + Pyridoxamine phosphate (R02493, EC 2.7.1.35). Catalysed by pyridoxine kinase: 137997011.
* Pyridoxamine phosphate => Pyridoxamine. Pyridoxamine + Orthophosphate <=> Pyridoxamine phosphate + H2O (R02494, EC 3.1.3.74). Catalysed by pyridoxal phosphate phosphatase PHOSPHO2: 138013432.

## Modules complete in this genome
* Pyridoxal phosphate biosynthesis, R5P + glyceraldehyde-3P + glutamine => pyridoxal-P (M00916)
